Fatty Acid Metabolism in Enteractinococcus helveticum UASWS1574
Subsystem of EMBL GEMs Enteractinococcus helveticum UASWS1574, a genome-scale metabolic model of Enteractinococcus helveticum UASWS1574. It holds 4 reactions and 1 gene.
The model file names no subsystems; reactions are grouped by the subsystem or pathway that their identifiers have in BiGG, VMH, KEGG or MetaCyc, so a group may be only a fragment of its pathway.

reaction | equation | compartment | EC | gene rule | PMID
Fatty acid synthase  n C140 | Dodecanoate (n-C12:0) + 3 H+ + Malonyl-CoA + 2 NADPH → CO2 + CoA + H2O + 2 NADP+ + Tetradecanoate (n-C14:0) | cytosol | 2.3.1.85 | WP_043055465.1 | -
PLIPA1E160 | H2O + Phosphatidylethanolamine (dihexadecanoyl, n-C16:0) → 2-Acyl-sn-glycero-3-phosphoethanolamine (n-C16:0) + H+ + Hexadecanoate (n-C16:0) | cytosol | 3.1.1.32 | - | -
PLIPA1E180 | H2O + Phosphatidylethanolamine (dioctadecanoyl, n-C18:0) → 2-Acyl-sn-glycero-3-phosphoethanolamine (n-C18:0) + H+ + Octadecanoate (n-C18:0) | cytosol | 3.1.1.32 | - | -
FAS200 | 3 H+ + Malonyl-CoA + 2 NADPH + Octadecanoate (n-C18:0) → CO2 + CoA + H2O + 2 NADP+ + Arachidic acid | cytosol | - | - | -